# Cysteine and methionine metabolism - Gulosibacter molinativorax
KEGG pathway gmn00270
Organism: Gulosibacter molinativorax (Prokaryotes > Bacteria > Actinomycetota > Gulosibacter)
Derived from the reference map by orthology, which does not show that the pathway is active here.
Class: Metabolism > Amino acid metabolism

Cysteine biosynthesis, serine => cysteine (module M00021, complete in this genome)
1. L-Serine <=> O-Acetyl-L-serine. L-Serine + Acetyl-CoA <=> O-Acetyl-L-serine + CoA (R00586, EC 2.3.1.30). Catalysed by serine O-acetyltransferase: cysE (GMOLON4_1139).
2. O-Acetyl-L-serine + Hydrogen sulfide => L-Cysteine. O-Acetyl-L-serine + Hydrogen sulfide <=> L-Cysteine + Acetate (R00897, EC 2.5.1.47). Catalysed by cysteine synthase: cysK (GMOLON4_1138).

Methionine biosynthesis, aspartate => homoserine => methionine (module M00017, partly present)
1. L-Aspartate => 4-Phospho-L-aspartate. ATP + L-Aspartate <=> ADP + 4-Phospho-L-aspartate (R00480, EC 2.7.2.4). Catalysed by aspartate kinase: lysC (GMOLON4_2842).
2. 4-Phospho-L-aspartate => L-Aspartate 4-semialdehyde. L-Aspartate 4-semialdehyde + Orthophosphate + NADP+ <=> 4-Phospho-L-aspartate + NADPH + H+ (R02291, EC 1.2.1.11). Catalysed by aspartate-semialdehyde dehydrogenase: asd (GMOLON4_2843).
3. L-Aspartate 4-semialdehyde <=> L-Homoserine. L-Homoserine + NAD+ <=> L-Aspartate 4-semialdehyde + NADH + H+ (R01773, EC 1.1.1.3). Catalysed by homoserine dehydrogenase: thrA (GMOLON4_1143). Alternatively: L-Homoserine + NADP+ <=> L-Aspartate 4-semialdehyde + NADPH + H+ (R01775, EC 1.1.1.3). Catalysed by homoserine dehydrogenase: thrA.
4. L-Homoserine <=> O-Succinyl-L-homoserine. Succinyl-CoA + L-Homoserine <=> CoA + O-Succinyl-L-homoserine (R01777, EC 2.3.1.46). Catalysed by homoserine O-acetyltransferase/O-succinyltransferase: metX (GMOLON4_1169).
5. O-Succinyl-L-homoserine => L-Cystathionine. O-Succinyl-L-homoserine + L-Cysteine <=> L-Cystathionine + Succinate (R03260, EC 2.5.1.48). Catalysed by cystathionine gamma-synthase: metB (GMOLON4_1093), metB (GMOLON4_1158), metB (GMOLON4_2102).
6. From the product of step 3: L-Homoserine => O-Phospho-L-homoserine. ATP + L-Homoserine <=> ADP + O-Phospho-L-homoserine (R01771, EC 2.7.1.39). Catalysed by homoserine kinase: thrB (GMOLON4_1142).
7. O-Phospho-L-homoserine => L-Cystathionine. Reaction R13363. No gene is listed for this step.
8. L-Cystathionine => L-Homocysteine. Reaction R01286. No gene is listed for this step.
9. L-Homocysteine => L-Methionine. 5-Methyltetrahydropteroyltri-L-glutamate + L-Homocysteine <=> Tetrahydropteroyltri-L-glutamate + L-Methionine (R04405, EC 2.1.1.14). Catalysed by 5-methyltetrahydropteroyltriglutamate--homocysteine methyltransferase: yhcE (GMOLON4_1202), metE (GMOLON4_1539).

Methionine degradation (module M00035, partly present)
1. L-Methionine => S-Adenosyl-L-methionine. Orthophosphate + Diphosphate + S-Adenosyl-L-methionine <=> ATP + L-Methionine + H2O (R00177, EC 2.5.1.6). Catalysed by S-adenosylmethionine synthetase: metK (GMOLON4_720).
2. S-Adenosyl-L-methionine => S-Adenosyl-L-homocysteine. S-Adenosyl-L-methionine + DNA cytosine <=> S-Adenosyl-L-homocysteine + 5-Methylcytosine in DNA (R04858, EC 2.1.1.37). Catalysed by DNA (cytosine-5)-methyltransferase 1: aplIM (GMOLON4_483).
3. S-Adenosyl-L-homocysteine => L-Homocysteine. Reaction R00192. No gene is listed for this step.
4. L-Serine + L-Homocysteine => L-Cystathionine. Reaction R01290. No gene is listed for this step.

Further reactions
  S-Ribosyl-L-homocysteine => L-Homocysteine. S-Ribosyl-L-homocysteine <=> (S)-4,5-Dihydroxypentane-2,3-dione + L-Homocysteine (R01291, EC 4.4.1.21). Catalysed by S-ribosylhomocysteine lyase: luxS (GMOLON4_2708).
  Methanethiol => L-Methionine. O-Acetyl-L-homoserine + Methanethiol <=> L-Methionine + Acetate (R00651, EC 2.5.1.49). Catalysed by O-acetylhomoserine (thiol)-lyase: metY (GMOLON4_1168).
  L-Homoserine => O-Acetyl-L-homoserine. Acetyl-CoA + L-Homoserine <=> CoA + O-Acetyl-L-homoserine (R01776, EC 2.3.1.31). Catalysed by homoserine O-acetyltransferase/O-succinyltransferase: metX.
  O-Acetyl-L-homoserine => L-Homocysteine. O-Acetyl-L-homoserine + Hydrogen sulfide <=> L-Homocysteine + Acetate (R01287, EC 2.5.1.49). Catalysed by O-acetylhomoserine (thiol)-lyase: metY.
  O-Acetyl-L-homoserine => L-Homocysteine. O-Acetyl-L-homoserine + Thiosulfate + Thioredoxin + H+ <=> L-Homocysteine + Sulfite + Thioredoxin disulfide + Acetate (R02026). Catalysed by cystathionine gamma-synthase: metB; O-acetylhomoserine (thiol)-lyase: metY.
  O-Acetyl-L-homoserine => L-Cystathionine. O-Acetyl-L-homoserine + L-Cysteine <=> L-Cystathionine + Acetate (R03217, EC 2.5.1.48). Catalysed by cystathionine gamma-synthase: metB.
  O-Succinyl-L-homoserine => 2-Oxobutanoate. O-Succinyl-L-homoserine + H2O <=> 2-Oxobutanoate + Succinate + Ammonia (R00999, EC 2.5.1.48). Catalysed by cystathionine gamma-synthase: metB.
  2-Oxobutanoate <=> (S)-2-Aminobutanoate. (S)-2-Aminobutanoate + 2-Oxoglutarate <=> 2-Oxobutanoate + L-Glutamate (R10991, EC 2.6.1.42). Catalysed by branched-chain amino acid aminotransferase: ilvE (GMOLON4_1871).
  O-Succinyl-L-homoserine => L-Homocysteine. O-Succinyl-L-homoserine + Hydrogen sulfide <=> L-Homocysteine + Succinate (R01288, EC 2.5.1.48). Catalysed by cystathionine gamma-synthase: metB.
  3-Sulfino-L-alanine => 3-Sulfinylpyruvate. 3-Sulfino-L-alanine + 2-Oxoglutarate <=> 3-Sulfinylpyruvate + L-Glutamate (R02619, EC 2.6.1.1). Catalysed by aspartate aminotransferase: aspC (GMOLON4_2811).
  Mercaptopyruvate => 3-Mercaptolactate. 3-Mercaptolactate + NAD+ <=> Mercaptopyruvate + NADH + H+ (R03104, EC 1.1.1.27). Catalysed by L-lactate dehydrogenase: ldh (GMOLON4_2242).
  Mercaptopyruvate => Pyruvate. Mercaptopyruvate + Thioredoxin <=> Hydrogen sulfide + Pyruvate + Thioredoxin disulfide (R03105, EC 2.8.1.2). Catalysed by thiosulfate/3-mercaptopyruvate sulfurtransferase: sseA (GMOLON4_661).
  L-Cysteine <=> Mercaptopyruvate. L-Cysteine + 2-Oxoglutarate <=> Mercaptopyruvate + Glutamate (R00896, EC 2.6.1.1). Catalysed by aspartate aminotransferase: aspC.
  L-Cysteate <=> 3-Sulfopyruvate. L-Cysteate + 2-Oxoglutarate <=> 3-Sulfopyruvate + L-Glutamate (R02433, EC 2.6.1.1). Catalysed by aspartate aminotransferase: aspC.
  O-Phospho-L-serine <=> 3-Phosphonooxypyruvate. O-Phospho-L-serine + 2-Oxoglutarate <=> 3-Phosphonooxypyruvate + L-Glutamate (R04173, EC 2.6.1.52). Catalysed by phosphoserine aminotransferase: serC (GMOLON4_3233).
  3-Phosphonooxypyruvate <=> 3-Phospho-D-glycerate. 3-Phospho-D-glycerate + NAD+ <=> 3-Phosphonooxypyruvate + NADH + H+ (R01513, EC 1.1.1.95). Catalysed by D-3-phosphoglycerate dehydrogenase / 2-oxoglutarate reductase: serA (GMOLON4_2352).
  O-Phospho-L-serine => L-Cysteine. O-Phospho-L-serine + Hydrogen sulfide <=> L-Cysteine + Orthophosphate (R07274, EC 2.5.1.47). Catalysed by cysteine synthase: cysK.

Modules complete in this genome
  Cysteine biosynthesis, serine => cysteine (M00021)
